# Starch and sucrose metabolism - Neotabrizicola shimadae
KEGG pathway nsm00500
Organism: Neotabrizicola shimadae (Prokaryotes > Bacteria > Alphaproteobacteria > Neotabrizicola)
Derived from the reference map by orthology, which does not show that the pathway is active here.
Class: Metabolism > Carbohydrate metabolism

[Glycogen biosynthesis, glucose-1P => glycogen/starch (module M00854, complete in this genome)]
1. D-Glucose 1-phosphate => UDP-glucose. UTP + D-Glucose 1-phosphate <=> Diphosphate + UDP-glucose (R00289, EC 2.7.7.9). Catalysed by UTP--glucose-1-phosphate uridylyltransferase: galU (JO391_19455).
2. UDP-glucose => Amylose. Reaction R00292. No gene is listed for this step.
3. From the substrate of step 1: D-Glucose 1-phosphate => ADP-glucose. ATP + D-Glucose 1-phosphate <=> Diphosphate + ADP-glucose (R00948, EC 2.7.7.27). Catalysed by glucose-1-phosphate adenylyltransferase: glgC (JO391_06630).
4. ADP-glucose => Amylose. ADP-glucose + Amylose <=> ADP + Amylose (R02421, EC 2.4.1.21). Catalysed by starch synthase: glgA (JO391_06635).
5. Amylose <=> Starch (R02110, EC 2.4.1.18). Catalysed by 1,4-alpha-glucan branching enzyme: glgB (JO391_06625).

[Glycogen degradation, glycogen => glucose-6P (module M00855, partly present)]
1. Starch => D-Glucose 1-phosphate. Starch + Orthophosphate <=> Amylose + D-Glucose 1-phosphate (R02111, EC 2.4.1.1). Catalysed by glycogen phosphorylase: JO391_06620.
2. D-Glucose 1-phosphate <=> D-Glucose 6-phosphate (R08639, EC 5.4.2.2). Catalysed by phosphoglucomutase: JO391_06645.

[Further reactions]
Starch => Maltodextrin. Starch + n H2O <=> (n+1) Maltodextrin (R11261, EC 3.2.1.68). Catalysed by isoamylase: glgX (JO391_06640).
D-Glucose => D-Glucose 6-phosphate. ATP + D-Glucose <=> ADP + D-Glucose 6-phosphate (R00299, EC 2.7.1.2). Catalysed by glucokinase: JO391_08520; glucokinase: JO391_16590.
D-Glucose 6-phosphate <=> D-Fructose 6-phosphate (R00771, EC 5.3.1.9). Catalysed by glucose-6-phosphate isomerase: pgi (JO391_05380).
Cellobiose => D-Glucose. Cellobiose + H2O <=> 2 D-Glucose (R00306, EC 3.2.1.21). Catalysed by beta-glucosidase: JO391_13180; beta-glucosidase: JO391_08515.
Cellodextrin => Cellobiose + D-Glucose. Cellodextrin + (n-2) H2O <=> (n-2) D-Glucose + Cellobiose (R02887, EC 3.2.1.21). Catalysed by beta-glucosidase: JO391_13180; beta-glucosidase: JO391_08515.
Maltose => D-Glucose. Maltose + H2O <=> 2 D-Glucose (R00028, EC 3.2.1.20). Catalysed by alpha-glucosidase: JO391_19720, JO391_08505.
Dextrin => D-Glucose. Dextrin + H2O <=> D-Glucose + Dextrin (R01791, EC 3.2.1.10). Catalysed by oligo-1,6-glucosidase: JO391_09660.
Sucrose => D-Glucose + D-Fructose. Sucrose + H2O <=> D-Fructose + D-Glucose (R00801, EC 3.2.1.10, 3.2.1.20). Catalysed by oligo-1,6-glucosidase: JO391_09660; alpha-glucosidase: JO391_19720, JO391_08505.
D-Fructose => D-Fructose 6-phosphate. ATP + D-Fructose <=> ADP + D-Fructose 6-phosphate (R00760, EC 2.7.1.4). Catalysed by fructokinase: JO391_09730.
Isomaltose => D-Glucose. Isomaltose + H2O <=> alpha-D-Glucose + D-Glucose (R01718, EC 3.2.1.10). Catalysed by oligo-1,6-glucosidase: JO391_09660.
Sucrose => Levan + D-Glucose. D-Glucose + Levan <=> Sucrose + Levan (R05140, EC 2.4.1.10). Catalysed by levansucrase: JO391_16820.
beta-D-Glucoside => D-Glucose. beta-D-Glucoside + H2O <=> D-Glucose + ROH (R03527, EC 3.2.1.21). Catalysed by beta-glucosidase: JO391_13180; beta-glucosidase: JO391_08515.

[Modules complete in this genome]
Glycogen biosynthesis, glucose-1P => glycogen/starch (M00854)
